Ubiquinone biosynthesis in Methanofervidicoccus A16

Genome GCF_003351865.1 (Euryarchaeota); 5 of 9 orthologous groups present.

- UbiC, Chorismate lyase (COG3161; EC 4.1.3.40): CFE53_RS02850 (WP_148120389.1, 168 aa)
  chorismate = 4-hydroxybenzoate + pyruvate
- UbiA, 4-hydroxybenzoate polyprenyltransferase (COG0382; EC 2.5.1.39): CFE53_RS04060 (WP_148120603.1, 278 aa)
  an all-trans-polyprenyl diphosphate + 4-hydroxybenzoate = a 4-hydroxy-3-(all-trans-polyprenyl)benzoate + diphosphate
- UbiD, 3-polyprenyl-4-hydroxybenzoate decarboxylase catalytic subunit (COG0043; EC 4.1.1.98): CFE53_RS03025 (WP_148120420.1, 423 aa)
  a 4-hydroxy-3-(all-trans-polyprenyl)benzoate + H(+) = a 2-(all-trans-polyprenyl)phenol + CO2
- UbiX, 3-polyprenyl-4-hydroxybenzoate decarboxylase partner subunit (COG0163; EC 2.5.1.129): CFE53_RS05360 (WP_148120827.1, 185 aa)
  dimethylallyl phosphate + FMNH2 = prenylated FMNH2 + phosphate
- UbiG, 2-polyprenyl-6-hydroxyphenol methylase (COG2227; EC 2.1.1.222): CFE53_RS00970 (WP_148120029.1, 290 aa)
  a 3-(all-trans-polyprenyl)benzene-1,2-diol + S-adenosyl-L-methionine = a 2-methoxy-6-(all-trans-polyprenyl)phenol + S-adenosyl-L-homocysteine + H(+)
Not found in this genome: UbiH (COG0654), AarF (COG0661), COQ7 (COG2941), COQ4 (COG5031)
